# Predicted complex CCR2-DEFA6-POTEE
Organism: Homo sapiens
Complex Portal accession: CPX-17407

Components:
CCR2 (C-C chemokine receptor type 2, UniProt P41597)
DEFA6 (Defensin-6, UniProt Q01524)
POTEE (POTE ankyrin domain family member E, UniProt Q6S8J3)

hu.MAP: huMAP3_10519.1
Evidence: machine learning method evidence used in automatic assertion (ECO:0008004)